MapMan bin: Cellular respiration > oxidative phosphorylation > NADH dehydrogenase complex > non-core modules > component NduFS6
Species: Brachypodium distachyon
Database: MapMan bin assignment (PLAZA 5.0)
Identifier: 2.4.1.4.5
Parent bin: Cellular respiration > oxidative phosphorylation > NADH dehydrogenase complex > non-core modules

Genes assigned to this bin (1):
- LOC100833291 (NADH dehydrogenase [ubiquinone] iron-sulfur protein 6, mitochondrial)
